Lipids in Pseudomonas fuscovaginae LMG 2158
Subsystem of EMBL GEMs Pseudomonas fuscovaginae LMG 2158, a genome-scale metabolic model of Pseudomonas fuscovaginae LMG 2158. It holds 3 reactions and 3 genes.
The model file names no subsystems; reactions are grouped by the subsystem or pathway that their identifiers have in BiGG, VMH, KEGG or MetaCyc, so a group may be only a fragment of its pathway.

1. Acetyl CoA C acyltransferase  dodecanoyl CoA (ACACT6r_1)
   Acetyl-CoA + Dodecanoyl CoA n C120CoA <-> 3-Oxotetradecanoyl-CoA + CoA  (cytosol)
   Genes: WP_019360480.1

2. Acyl CoA dehydrogenase  2 methylbutnoyl CoA (ACOAD20), EC 1.3.99.2
   O2 + 2 2-Methylbutanoyl-CoA -> 2 H2O + 2 Trans-2-Methylbut-2-enoyl-CoA  (cytosol)
   Genes: WP_019362435.1 or WP_019363070.1

3. Acyl CoA dehydrogenase  dodecanoyl CoA (ACOAD5_1)
   NAD+ + Dodecanoyl CoA n C120CoA <-> H+ + NADH + Trans Dodec 2 enoyl CoA  (cytosol)